Coenzyme F0 biosynthesis in Mycobacterium haemophilum

Class: Cofactor biosynthesis. Proteins placed by automatic annotation (unreviewed entries).

Member: 5-amino-6-(D-ribitylamino)uracil--L-tyrosine 4-hydroxyphenyl transferase (EC 2.5.1.147); 7,8-didemethyl-8-hydroxy-5-deazariboflavin synthase (EC 4.3.1.32). Genes: fbiC (ABH38_07445, A0A0I9U6A9)
  5-amino-6-(D-ribitylamino)uracil + L-tyrosine + S-adenosyl-L-methionine = 5-amino-5-(4-hydroxybenzyl)-6-(D-ribitylimino)-5,6-dihydrouracil + 2-iminoacetate + 5'-deoxyadenosine + L-methionine + H(+) [RHEA:55200]
  5-amino-5-(4-hydroxybenzyl)-6-(D-ribitylimino)-5,6-dihydrouracil + S-adenosyl-L-methionine = 7,8-didemethyl-8-hydroxy-5-deazariboflavin + 5'-deoxyadenosine + L-methionine + NH4(+) + H(+) [RHEA:55204]
